poly-hydroxy fatty acids biosynthesis

Organism: Dioscorea rotundata
Source: DrotundataCyc enzyme list, placed on PMN pathways by enzyme name (computationally predicted pathway/genome database)

Identifier: PWY-6710
Synonyms: free fatty acid epoxidation via a P450
Pathway class: Hydroxylated Fatty Acid Biosynthesis
Linked pathways: 9,10-epoxystearate -> cutin biosynthesis
Evidence in the reference record: experimental
References: PMID 19120447

Summary (from the reference record of this pathway):
An Arabidopsis cytochrome P450, CYP77A4, was shown to catalyze expoxidation of free fatty acids, the first one of its kind characterized in plants [PMID 19120447]. The epoxides can be further metabolized by epoxide hydrolases and fatty acid hydroxylases to diols and poly-hydroxy fatty acids. Some of the derived metabolites are cutin monomers, i.e. 18-hydroxy-9,10-epoxystearate (see cutin biosynthesis), some others have antifungal properties possibly involved in plant defense, i.e. 12,13,17-trihydroxyoctadeca-9-enoate.

Reaction steps:
1. α-linolenate + NADPH + dioxygen + H+ => (9Z,12Z)-15,16-epoxyoctadeca-9,12-dienoate + NADP+ + H2O (EC 1.14.13; RXN-12139)
   enzyme: linolenate epoxidase, encoded by DRNTG_14280, DRNTG_14289, DRNTG_14291, DRNTG_20313, DRNTG_04101, DRNTG_04106, DRNTG_04107, DRNTG_04108, DRNTG_04109, DRNTG_22113
2. (9Z,12Z)-15,16-epoxyoctadeca-9,12-dienoate + H2O => (9Z,12Z)-15,16-dihydroxyoctadeca-9,12-dienoate (EC 3.3.2.10; RXN-12140)
   no enzyme is linked to this step in the database
3. α-linolenate + dioxygen + NADPH + H+ => (12Z,15Z)-9,10-epoxyoctadeca-12,15-dienoate + NADP+ + H2O (EC 1.14.13; RXN-12137)
   enzyme: linolenate epoxidase, encoded by DRNTG_14280, DRNTG_14289, DRNTG_14291, DRNTG_20313, DRNTG_04101, DRNTG_04106, DRNTG_04107, DRNTG_04108, DRNTG_04109, DRNTG_22113
4. (12Z,15Z)-9,10-epoxyoctadeca-12,15-dienoate + H2O => (12Z,15Z)-9,10-dihydroxyoctadeca-12,15-dienoate (EC 3.3.2.10; RXN-12141)
   no enzyme is linked to this step in the database
5. α-linolenate + dioxygen + NADPH + H+ => (9Z,15Z)-12,13-epoxy-octadeca-9,15-dienoate + NADP+ + H2O (EC 1.14.13; RXN-12138)
   enzyme: linolenate epoxidase, encoded by DRNTG_14280, DRNTG_14289, DRNTG_14291, DRNTG_20313, DRNTG_04101, DRNTG_04106, DRNTG_04107, DRNTG_04108, DRNTG_04109, DRNTG_22113
6. (9Z,15Z)-12,13-epoxy-octadeca-9,15-dienoate + H2O => (9Z,15Z)-12,13-dihydroxyoctadeca-9,15-dienoate (EC 3.3.2.10; RXN-12142)
   no enzyme is linked to this step in the database
7. a [glycerolipid]-linoleate + 2 ferrocytochrome b5 + dioxygen + 2 H+ => a [glycerolipid]-vernolate + 2 ferricytochrome b5 + H2O (EC 1.14.18; RXN-9703)
   enzyme: linoleate 12-epoxygenase, encoded by DRNTG_14280, DRNTG_14289, DRNTG_14291, DRNTG_20313, DRNTG_04101, DRNTG_04106, DRNTG_04107, DRNTG_04108, DRNTG_04109, DRNTG_22113
8. vernolate + NADPH + dioxygen + H+ => 9,10-12,13-diepoxyoctadecanoate + NADP+ + H2O (EC 1.14.13; RXN-12136)
   enzyme: vernolate expoxidase, encoded by DRNTG_14280, DRNTG_14289, DRNTG_14291, DRNTG_20313, DRNTG_04101, DRNTG_04106, DRNTG_04107, DRNTG_04108, DRNTG_04109, DRNTG_22113
9. vernolate + H2O => (9Z)-12,13-dihydroxyoctadeca-9-enoate (EC 3.3.2.10; RXN-12134)
   no enzyme is linked to this step in the database
10. (9Z)-12,13-dihydroxyoctadeca-9-enoate + dioxygen + NADPH + H+ => (9Z)-12,13,17-trihydroxyoctadeca-9-enoate + NADP+ + H2O (EC 1.14.13; RXN-12135)
   no enzyme is linked to this step in the database
11. oleate + NADPH + dioxygen + H+ => 9,10-epoxystearate + NADP+ + H2O (EC 1.14.13; RXN-12143)
   enzyme: oleate epoxidase, encoded by DRNTG_14280, DRNTG_14289, DRNTG_14291, DRNTG_20313, DRNTG_04101, DRNTG_04106, DRNTG_04107, DRNTG_04108, DRNTG_04109, DRNTG_22113

Genes (10): DRNTG_14280, DRNTG_14289, DRNTG_14291, DRNTG_20313, DRNTG_04101, DRNTG_04106, DRNTG_04107, DRNTG_04108, DRNTG_04109, DRNTG_22113
